Glycolate biosynthesis in Xylella fastidiosa M23

Class: Organic acid metabolism. Proteins placed by automatic annotation (unreviewed entries).

Sub-pathway: glycolate from 2-phosphoglycolate
Step 1 of 1: phosphoglycolate phosphatase (EC 3.1.3.18). Genes: gph (XfasM23_1573, B2I704)
  2-phosphoglycolate + H2O = glycolate + phosphate [RHEA:14369]
